Organism: Heterocephalus glaber
Source: Rat Genome Database Pathway Ontology annotations
Evidence codes: ISO sequence orthology

Genes annotated directly (33):
- Plcb3 (phospholipase C beta 3): ISO PMID:11395409
- Plcb4 (phospholipase C beta 4): ISO PMID:11395409
- Rgs4 (regulator of G protein signaling 4): ISO PMID:12239094
- Hcrtr2 (hypocretin receptor 2): ISO PMID:12890892
- Avpr1a (arginine vasopressin receptor 1A): ISO PMID:14624682
- Drd5 (dopamine receptor D5): ISO PMID:25671228
- Plcb2 (phospholipase C beta 2): ISO PMID:11395409
- Gnaq (G protein subunit alpha q): ISO PMID:11395409; ISO PMID:12890892
- Rgs2 (regulator of G protein signaling 2): ISO PMID:12239094
- Casr (calcium sensing receptor): ISO PMID:12239094
- Gna15 (G protein subunit alpha 15): ISO PMID:11395409; ISO PMID:9685675
- Oxtr (oxytocin receptor): ISO PMID:14624682; ISO PMID:9575824
- Avpr1b (arginine vasopressin receptor 1B): ISO PMID:14624682; ISO PMID:19047484
- Lpar1 (lysophosphatidic acid receptor 1): ISO PMID:16504475
- Drd2 (dopamine receptor D2): ISO PMID:25671228
- Adra1b (adrenoceptor alpha 1B): ISO PMID:11454900
- Chrm1 (cholinergic receptor muscarinic 1): ISO PMID:23841840
- Plcb1 (phospholipase C beta 1): ISO PMID:11395409
- Gna11 (G protein subunit alpha 11): ISO PMID:11395409
- Adra1d (adrenoceptor alpha 1D): ISO PMID:11454900
- Adra1a (adrenoceptor alpha 1A): ISO PMID:11454900
- Chrm3 (cholinergic receptor muscarinic 3): ISO PMID:23841840
- Bdkrb1 (bradykinin receptor B1): ISO PMID:16177542
- Drd1 (dopamine receptor D1): ISO PMID:25671228
- Gna14 (G protein subunit alpha 14): ISO PMID:11395409
- Lpar3 (lysophosphatidic acid receptor 3): ISO PMID:16504475
- Bdkrb2 (bradykinin receptor B2): ISO PMID:16177542
- Hcrtr1 (hypocretin receptor 1): ISO PMID:12890892
- Pth1r (parathyroid hormone 1 receptor): ISO PMID:19395963; ISO PMID:9054374
- Rgs5 (regulator of G protein signaling 5): ISO PMID:21393447
- Agtr1 (angiotensin II receptor type 1): ISO PMID:11906170
- Chrm5 (cholinergic receptor muscarinic 5): ISO PMID:23841840
- Ghsr (growth hormone secretagogue receptor): ISO PMID:15788704

Pathway: G protein mediated signaling pathway via Galphaq family
Based on sequence similarity, the Galpha genes have been grouped into four classes. Exchange of GDP to GTP promoted through binding to receptors dissociates the heterotrimeric Galpha/beta/gamma complex. GTP-bound Galpha can then interact with downstream effectors. Lipid modification of Galpha regulates membrane localization and interactions with specific effectors.
Identifier: PW:0000229
Parent terms: is a heterotrimeric G protein mediated signaling pathway
